A KEGG organism pathway
Organism: Acetobacter sp. JWB (Prokaryotes > Bacteria > Alphaproteobacteria > Acetobacter)
The steps and any description are KEGG's general ones. This genome's genes are matched to them by orthology.

Reaction sequence 1
1. D-Glucose 1-phosphate => dTDP-glucose. dTTP + D-Glucose 1-phosphate <=> Diphosphate + dTDP-glucose (R02328, EC 2.7.7.24). Catalysed by glucose-1-phosphate thymidylyltransferase: rfbA (DS739_12570).
2. dTDP-glucose => dTDP-4-oxo-6-deoxy-D-glucose. dTDP-glucose <=> dTDP-4-oxo-6-deoxy-D-glucose + H2O (R06513, EC 4.2.1.46). Catalysed by dTDP-glucose 4,6-dehydratase: rfbB (DS739_12565).
3. dTDP-4-oxo-6-deoxy-D-glucose <=> dTDP-4-dehydro-beta-L-rhamnose (R06514, EC 5.1.3.13). Catalysed by dTDP-4-dehydrorhamnose 3,5-epimerase: rfbC (DS739_12575).
4. dTDP-4-dehydro-beta-L-rhamnose => dTDP-L-rhamnose. dTDP-L-rhamnose + NADP+ <=> dTDP-4-dehydro-beta-L-rhamnose + NADPH + H+ (R02777, EC 1.1.1.133). Catalysed by dTDP-4-dehydrorhamnose reductase: rfbD (DS739_12580).

Name of this pathway: Polyketide sugar unit biosynthesis - Acetobacter sp. JWB
KEGG pathway acet00523
Class: Metabolism > Metabolism of terpenoids and polyketides

Modules complete in this genome
* dTDP-L-Rha biosynthesis, Glc-1P => dTDP-L-Rha (M00793)
